Pathway: Teichoic acid biosynthesis - Bifidobacterium eulemuris
KEGG pathway beu00552
Organism: Bifidobacterium eulemuris (Prokaryotes > Bacteria > Actinomycetota > Bifidobacterium)
Derived from the reference map by orthology, which does not show that the pathway is active here.
Class: Metabolism > Glycan biosynthesis and metabolism

Teichoic acids (TAs) are a class of cell surface glycopolymers found in the cell wall of Gram-positive bacteria. They are anionic polymers consisting of glycerol phosphate (GroP) or ribitol phosphate (RboP) repeat units linked by phosphodiester bonds. There are two types of teichoic acids: wall teichoic acid (WTA), which is attached to peptidoglycan by a disaccharide linkage unit, and lipoteichoic acid (LTA), which is attached to the plasma membrane by the Glc-DAG anchor. The repat units of both WTA and LTA may further be modified by glycosyl residues and/or D-alanine esters, generating structural variations.

Reactions:
di-trans,poly-cis-Undecaprenyl diphosphate => di-trans,poly-cis-Undecaprenyl phosphate. di-trans,poly-cis-Undecaprenyl diphosphate + H2O <=> di-trans,poly-cis-Undecaprenyl phosphate + Orthophosphate (R05627, EC 3.6.1.27). Catalysed by undecaprenyl-diphosphatase: BE0216_01630.
UDP-N-acetyl-D-glucosamine + di-trans,poly-cis-Undecaprenyl phosphate => N-Acetyl-alpha-D-glucosaminyl-diphospho-ditrans,octacis-undecaprenol. UDP-N-acetyl-D-glucosamine + di-trans,poly-cis-Undecaprenyl phosphate <=> N-Acetyl-alpha-D-glucosaminyl-diphospho-ditrans,octacis-undecaprenol + UMP (R12859, EC 2.7.8.33). Catalysed by UDP-GlcNAc:undecaprenyl-phosphate/decaprenyl-phosphate GlcNAc-1-phosphate transferase: BE0216_10250.
UDP-D-glucose + 1,2-Diacyl-sn-glycerol => alpha-Glc-DAG. UDP-D-glucose + 1,2-Diacyl-sn-glycerol <=> UDP + alpha-Glc-DAG (R12902, EC 2.4.1.337). Catalysed by 1,2-diacylglycerol 3-alpha-glucosyltransferase: BE0216_03640.
